A KEGG organism pathway
Organism: Priestia flexa (Prokaryotes > Bacteria > Bacilli > Priestia)
Derived from the reference map by orthology, which does not show that the pathway is active here.

[Genes]
* BC359_02515: phosphopyruvate hydratase [K01689; EC 4.2.1.11]
* BC359_07040: polyribonucleotide nucleotidyltransferase [K00962; EC 2.7.7.8]
* BC359_02530: ribonuclease R [K12573; EC 3.1.13.1]
* BC359_19985: DEAD/DEAH box helicase [K05592; EC 5.6.2.7]
* BC359_01550: RNA helicase [K05592; EC 5.6.2.7]
* BC359_05945: recombinase RecQ [K03654; EC 5.6.2.4]
* BC359_01850: transcription termination factor Rho [K03628]
* BC359_07190: ribonuclease Y [K18682; EC 3.1.-.-]
* BC359_07095: Zn-dependent hydrolase [K12574; EC 3.1.-.-]
* BC359_14320: ribonuclease J [K12574; EC 3.1.-.-]
* BC359_08090: 6-phosphofructokinase [K00850; EC 2.7.1.11]
* BC359_04875: molecular chaperone DnaK [K04043]
* BC359_19760: chaperonin GroL [K04077; EC 5.6.1.7]
* BC359_07265: RNA chaperone Hfq [K03666]
* BC359_14420: RNA degradosome polyphosphate kinase [K00937; EC 2.7.4.1]

Name of this pathway: RNA degradation - Priestia flexa
KEGG pathway bfx03018
Class: Genetic Information Processing > Folding, sorting and degradation
